AGORA2 Enterococcus faecium ERR2221310: Exchange/demand reaction
Organism: Enterococcus faecium ERR2221310
143 reactions and 120 genes.

1. Demand for ATP, Cytosolic
   ATP + H2O -> ADP + H+ + phosphate  (cytosol)

2. DNA replication
   -> DNA replication  (cytosol)
   Genes: ERR2221310.contigs.RAST.CDS.952 and unknown gene and ERR2221310.contigs.RAST.CDS.2759 and ERR2221310.contigs.RAST.CDS.3132 and ERR2221310.contigs.RAST.CDS.825 and unknown gene and ERR2221310.contigs.RAST.CDS.2917 and (ERR2221310.contigs.RAST.CDS.1364 or ERR2221310.contigs.RAST.CDS.2365) and ERR2221310.contigs.RAST.CDS.2909 and ERR2221310.contigs.RAST.CDS.2894 and ERR2221310.contigs.RAST.CDS.2908 and ERR2221310.contigs.RAST.CDS.2869 and (ERR2221310.contigs.RAST.CDS.285 or ERR2221310.contigs.RAST.CDS.2672 or ERR2221310.contigs.RAST.CDS.1499) and (ERR2221310.contigs.RAST.CDS.824 or ERR2221310.contigs.RAST.CDS.255) and ERR2221310.contigs.RAST.CDS.3134 and ERR2221310.contigs.RAST.CDS.2859 and ERR2221310.contigs.RAST.CDS.3135 and ERR2221310.contigs.RAST.CDS.2206 and ERR2221310.contigs.RAST.CDS.2860 and ERR2221310.contigs.RAST.CDS.3138 and ERR2221310.contigs.RAST.CDS.2211 and ERR2221310.contigs.RAST.CDS.689 and ERR2221310.contigs.RAST.CDS.3139

3. Protein biosynthesis
   -> Protein biosynthesis  (cytosol)
   Genes: ERR2221310.contigs.RAST.CDS.1947 and ERR2221310.contigs.RAST.CDS.155 and ERR2221310.contigs.RAST.CDS.777 and ERR2221310.contigs.RAST.CDS.3062 and ERR2221310.contigs.RAST.CDS.3133 and ERR2221310.contigs.RAST.CDS.939 and ERR2221310.contigs.RAST.CDS.2180 and ERR2221310.contigs.RAST.CDS.1946 and (ERR2221310.contigs.RAST.CDS.1454 or ERR2221310.contigs.RAST.CDS.2403 or ERR2221310.contigs.RAST.CDS.564) and ERR2221310.contigs.RAST.CDS.3078 and ERR2221310.contigs.RAST.CDS.3077 and ERR2221310.contigs.RAST.CDS.508 and ERR2221310.contigs.RAST.CDS.691 and ERR2221310.contigs.RAST.CDS.2936 and ERR2221310.contigs.RAST.CDS.3075 and ERR2221310.contigs.RAST.CDS.3083 and ERR2221310.contigs.RAST.CDS.718 and ERR2221310.contigs.RAST.CDS.2182 and ERR2221310.contigs.RAST.CDS.3064 and ERR2221310.contigs.RAST.CDS.3076 and ERR2221310.contigs.RAST.CDS.2262 and ERR2221310.contigs.RAST.CDS.2223 and ERR2221310.contigs.RAST.CDS.3073 and ERR2221310.contigs.RAST.CDS.713 and ERR2221310.contigs.RAST.CDS.3055 and ERR2221310.contigs.RAST.CDS.3071 and (ERR2221310.contigs.RAST.CDS.1369 or ERR2221310.contigs.RAST.CDS.1456) and ERR2221310.contigs.RAST.CDS.2441 and ERR2221310.contigs.RAST.CDS.389 and ERR2221310.contigs.RAST.CDS.3067 and ERR2221310.contigs.RAST.CDS.1937 and ERR2221310.contigs.RAST.CDS.3069 and ERR2221310.contigs.RAST.CDS.1316 and ERR2221310.contigs.RAST.CDS.822 and ERR2221310.contigs.RAST.CDS.384 and ERR2221310.contigs.RAST.CDS.3074 and ERR2221310.contigs.RAST.CDS.2570 and ERR2221310.contigs.RAST.CDS.2378 and ERR2221310.contigs.RAST.CDS.3052 and ERR2221310.contigs.RAST.CDS.3054 and ERR2221310.contigs.RAST.CDS.3060 and ERR2221310.contigs.RAST.CDS.3084 and ERR2221310.contigs.RAST.CDS.573 and ERR2221310.contigs.RAST.CDS.823 and ERR2221310.contigs.RAST.CDS.574 and ERR2221310.contigs.RAST.CDS.1962 and ERR2221310.contigs.RAST.CDS.3131 and ERR2221310.contigs.RAST.CDS.3056 and ERR2221310.contigs.RAST.CDS.572 and ERR2221310.contigs.RAST.CDS.3061 and ERR2221310.contigs.RAST.CDS.3068 and ERR2221310.contigs.RAST.CDS.2054 and ERR2221310.contigs.RAST.CDS.2263 and ERR2221310.contigs.RAST.CDS.2373 and unknown gene and ERR2221310.contigs.RAST.CDS.153 and ERR2221310.contigs.RAST.CDS.821 and ERR2221310.contigs.RAST.CDS.509 and ERR2221310.contigs.RAST.CDS.356 and ERR2221310.contigs.RAST.CDS.3072 and ERR2221310.contigs.RAST.CDS.3140 and ERR2221310.contigs.RAST.CDS.3129 and ERR2221310.contigs.RAST.CDS.3063 and ERR2221310.contigs.RAST.CDS.2569 and ERR2221310.contigs.RAST.CDS.2053 and (ERR2221310.contigs.RAST.CDS.1457 or ERR2221310.contigs.RAST.CDS.3066 or ERR2221310.contigs.RAST.CDS.467) and ERR2221310.contigs.RAST.CDS.1751 and ERR2221310.contigs.RAST.CDS.727 and ERR2221310.contigs.RAST.CDS.3070 and ERR2221310.contigs.RAST.CDS.3155 and ERR2221310.contigs.RAST.CDS.3079 and ERR2221310.contigs.RAST.CDS.1402 and ERR2221310.contigs.RAST.CDS.3065 and ERR2221310.contigs.RAST.CDS.507 and ERR2221310.contigs.RAST.CDS.3080 and ERR2221310.contigs.RAST.CDS.2758 and ERR2221310.contigs.RAST.CDS.2144

4. RNA transcription
   -> RNA transcription  (cytosol)
   Genes: ERR2221310.contigs.RAST.CDS.388 and ERR2221310.contigs.RAST.CDS.951 and unknown gene and ERR2221310.contigs.RAST.CDS.3053 and ERR2221310.contigs.RAST.CDS.2552 and unknown gene and ERR2221310.contigs.RAST.CDS.2916 and (ERR2221310.contigs.RAST.CDS.795 or ERR2221310.contigs.RAST.CDS.643 or ERR2221310.contigs.RAST.CDS.2551 or ERR2221310.contigs.RAST.CDS.1874) and ERR2221310.contigs.RAST.CDS.1217 and ERR2221310.contigs.RAST.CDS.1216 and ERR2221310.contigs.RAST.CDS.2363 and ERR2221310.contigs.RAST.CDS.3141 and ERR2221310.contigs.RAST.CDS.2888

Boundary reactions, cytosol, leaves the system: 2-(Hydroxymethyl)phenol; 4-Hydroxy-benzyl alcohol; 5-deoxyribose; Hydroquinone.

Boundary reactions, cytosol, both ways: 4,5-dihydroxy-2,3-pentanedione; Produced biomass; Peptidoglycan polymer (n-1 subunits).

Boundary reactions, extracellular space, both ways: 1,5-Diaminopentane; meso-2,6-Diaminoheptanedioate; 2-Oxobutanoate; 4-Aminobutanoate; Acetate; Acetaldehyde; N-acetyl-D-glucosamine; (R)-Acetoin; Adenosine; D-alanine; L-alanyl-L-aspartate; L-alanyl-L-glutamine; L-alanyl-L-glutamate; L-alanylglycine; L-alanyl-L-histidine; L-alanyl-L-leucine; L-alanyl-L-threonine; L-arabinose; Arabinotriose; Arbutin; L-arginine; Arsenobetaine; L-asparagine; Biotin; calcium(2+); Cadmium; cellobiose; L-cysteinylglycine; Choline; Choline sulfate; Chloride; Carbon dioxide; Co2+; L-Carnitine; crotonobetaine; Cu2+; 2-deoxy-D-ribose; Ethanol; Fe2+; Fe3+; Ferrichrome; Folate; Formate; D-Fructose; D-Galactose; galactitol; D-Glucosamine; gamma-butyrobetaine; D-glucose; L-glutamine; L-glutamate; Glycine; Glycyl-L-asparagine; Glycyl-L-aspartate; glycine betaine; Glycerol; Gly-Cys; Glycyl-L-glutamine; Glycyl-L-glutamate; Glycylleucine; Glycyl-L-methionine; Glycylphenylalanine; Glycylproline; Glycyl-L-tyrosine; proton; Water; Hg2+; L-histidine; Hypoxanthine; L-isoleucine; potassium; Kestose (2 fru, 1 glc inulin-type fructo-oligosaccharide); Kestopentaose (4 fru, 1 glc inulin-type fructo-oligosaccharide); Kestotetraose (3 fru, 1 glc inulin-type fructo-oligosaccharide); D-lactate; L-lactate; Lactose; L-leucine; Maltose; Maltohexaose; maltotriose; D-Mannose; mannotriose (beta-1,4); Melibiose; D-Methionine; L-methionine; L-methionyl-L-alanine; L-methionine-R-sulfoxide; L-Methionine Sulfoxide; magnesium; Mn2+; D-Mannitol; Menaquinone 7; Menaquinone 8; Sodium; Nicotinate; Ammonium; Nitrite; O2; octadecanoate (n-C18:0); Ornithine; Lead; L-phenylalanine; Protoheme; hydrogenphosphate; (R)-Pantothenate; L-proline; Putrescine; Ubiquinone-8; D-ribose; Riboflavin; Salicin; D-glucitol; D-serine; L-serine; Siroheme; sulfate; Spermidine; Stachyose; Succinate; Sucrose; Thiamin; L-threonine; Trehalose; L-tryptophan; Tyramine; L-tyrosine; uracil; L-valine; Xanthine; aldehydo-D-xylose; Zinc.

Genes: ERR2221310.contigs.RAST.CDS.952, ERR2221310.contigs.RAST.CDS.2759, ERR2221310.contigs.RAST.CDS.3132, ERR2221310.contigs.RAST.CDS.825, ERR2221310.contigs.RAST.CDS.2917, ERR2221310.contigs.RAST.CDS.1364, ERR2221310.contigs.RAST.CDS.2365, ERR2221310.contigs.RAST.CDS.2909, ERR2221310.contigs.RAST.CDS.2894, ERR2221310.contigs.RAST.CDS.2908, ERR2221310.contigs.RAST.CDS.2869, ERR2221310.contigs.RAST.CDS.285, ERR2221310.contigs.RAST.CDS.2672, ERR2221310.contigs.RAST.CDS.1499, ERR2221310.contigs.RAST.CDS.824, ERR2221310.contigs.RAST.CDS.255, ERR2221310.contigs.RAST.CDS.3134, ERR2221310.contigs.RAST.CDS.2859, ERR2221310.contigs.RAST.CDS.3135, ERR2221310.contigs.RAST.CDS.2206, ERR2221310.contigs.RAST.CDS.2860, ERR2221310.contigs.RAST.CDS.3138, ERR2221310.contigs.RAST.CDS.2211, ERR2221310.contigs.RAST.CDS.689, ERR2221310.contigs.RAST.CDS.3139, ERR2221310.contigs.RAST.CDS.1947, ERR2221310.contigs.RAST.CDS.155, ERR2221310.contigs.RAST.CDS.777, ERR2221310.contigs.RAST.CDS.3062, ERR2221310.contigs.RAST.CDS.3133, ERR2221310.contigs.RAST.CDS.939, ERR2221310.contigs.RAST.CDS.2180, ERR2221310.contigs.RAST.CDS.1946, ERR2221310.contigs.RAST.CDS.1454, ERR2221310.contigs.RAST.CDS.2403, ERR2221310.contigs.RAST.CDS.564, ERR2221310.contigs.RAST.CDS.3078, ERR2221310.contigs.RAST.CDS.3077, ERR2221310.contigs.RAST.CDS.508, ERR2221310.contigs.RAST.CDS.691, ERR2221310.contigs.RAST.CDS.2936, ERR2221310.contigs.RAST.CDS.3075, ERR2221310.contigs.RAST.CDS.3083, ERR2221310.contigs.RAST.CDS.718, ERR2221310.contigs.RAST.CDS.2182, ERR2221310.contigs.RAST.CDS.3064, ERR2221310.contigs.RAST.CDS.3076, ERR2221310.contigs.RAST.CDS.2262, ERR2221310.contigs.RAST.CDS.2223, ERR2221310.contigs.RAST.CDS.3073, ERR2221310.contigs.RAST.CDS.713, ERR2221310.contigs.RAST.CDS.3055, ERR2221310.contigs.RAST.CDS.3071, ERR2221310.contigs.RAST.CDS.1369, ERR2221310.contigs.RAST.CDS.1456, ERR2221310.contigs.RAST.CDS.2441, ERR2221310.contigs.RAST.CDS.389, ERR2221310.contigs.RAST.CDS.3067, ERR2221310.contigs.RAST.CDS.1937, ERR2221310.contigs.RAST.CDS.3069, ERR2221310.contigs.RAST.CDS.1316, ERR2221310.contigs.RAST.CDS.822, ERR2221310.contigs.RAST.CDS.384, ERR2221310.contigs.RAST.CDS.3074, ERR2221310.contigs.RAST.CDS.2570, ERR2221310.contigs.RAST.CDS.2378, ERR2221310.contigs.RAST.CDS.3052, ERR2221310.contigs.RAST.CDS.3054, ERR2221310.contigs.RAST.CDS.3060, ERR2221310.contigs.RAST.CDS.3084, ERR2221310.contigs.RAST.CDS.573, ERR2221310.contigs.RAST.CDS.823, ERR2221310.contigs.RAST.CDS.574, ERR2221310.contigs.RAST.CDS.1962, ERR2221310.contigs.RAST.CDS.3131, ERR2221310.contigs.RAST.CDS.3056, ERR2221310.contigs.RAST.CDS.572, ERR2221310.contigs.RAST.CDS.3061, ERR2221310.contigs.RAST.CDS.3068, ERR2221310.contigs.RAST.CDS.2054, ERR2221310.contigs.RAST.CDS.2263, ERR2221310.contigs.RAST.CDS.2373, ERR2221310.contigs.RAST.CDS.153, ERR2221310.contigs.RAST.CDS.821, ERR2221310.contigs.RAST.CDS.509, ERR2221310.contigs.RAST.CDS.356, ERR2221310.contigs.RAST.CDS.3072, ERR2221310.contigs.RAST.CDS.3140, ERR2221310.contigs.RAST.CDS.3129, ERR2221310.contigs.RAST.CDS.3063, ERR2221310.contigs.RAST.CDS.2569, ERR2221310.contigs.RAST.CDS.2053, ERR2221310.contigs.RAST.CDS.1457, ERR2221310.contigs.RAST.CDS.3066, ERR2221310.contigs.RAST.CDS.467, ERR2221310.contigs.RAST.CDS.1751, ERR2221310.contigs.RAST.CDS.727, ERR2221310.contigs.RAST.CDS.3070, ERR2221310.contigs.RAST.CDS.3155, ERR2221310.contigs.RAST.CDS.3079, ERR2221310.contigs.RAST.CDS.1402, ERR2221310.contigs.RAST.CDS.3065, ERR2221310.contigs.RAST.CDS.507, ERR2221310.contigs.RAST.CDS.3080, ERR2221310.contigs.RAST.CDS.2758, ERR2221310.contigs.RAST.CDS.2144, ERR2221310.contigs.RAST.CDS.388, ERR2221310.contigs.RAST.CDS.951, ERR2221310.contigs.RAST.CDS.3053, ERR2221310.contigs.RAST.CDS.2552, ERR2221310.contigs.RAST.CDS.2916, ERR2221310.contigs.RAST.CDS.795, ERR2221310.contigs.RAST.CDS.643, ERR2221310.contigs.RAST.CDS.2551, ERR2221310.contigs.RAST.CDS.1874, ERR2221310.contigs.RAST.CDS.1217, ERR2221310.contigs.RAST.CDS.1216, ERR2221310.contigs.RAST.CDS.2363, ERR2221310.contigs.RAST.CDS.3141, ERR2221310.contigs.RAST.CDS.2888